Path2Models BMID000000140726: Methane metabolism
Organism: Thalassiosira pseudonana CCMP1335
20 reactions and 45 genes.
The model assigns no subsystems; reactions are grouped by the KEGG pathway of their KEGG reaction, so a group may be only a fragment of its pathway. Arrows are two-way because the pipeline did not curate directions.

1. D-fructose-1,6-bisphosphate D-glyceraldehyde-3-phosphate-lyase (glycerone-phosphate-forming), EC 4.1.2.13
   D-fructofuranose 1,6-bisphosphate(4-) <=> D-glyceraldehyde 3-phosphate + glycerone phosphate  (intracellular)
   Genes: ALDO4 or ALDO2 or THAPSDRAFT_270288
   KEGG R01068, R01070

2. ATP:glycerone phosphotransferase, EC 2.7.1.29
   H(+) + ADP + glycerone phosphate <=> ATP + glycerone  (intracellular)
   Genes: THAPS_35684
   KEGG R01011

3. ATP:D-fructose-6-phosphate 1-phosphotransferase, EC 2.7.1.11
   H(+) + D-fructofuranose 1,6-bisphosphate(4-) + ADP <=> ATP + beta-D-fructofuranose 6-phosphate(2-)  (intracellular)
   Genes: PFK1 or THAPSDRAFT_256250 or THAPSDRAFT_5601 or THAPS_25437
   KEGG R00756, R04779

4. D-Fructose-1,6-bisphosphate 1-phosphohydrolase, EC 3.1.3.11
   H2O + D-fructofuranose 1,6-bisphosphate(4-) <=> beta-D-fructofuranose 6-phosphate(2-) + phosphate  (intracellular)
   Genes: THAPSDRAFT_256250 or THAPSDRAFT_5601 or THAPS_25437 or PFK1
   KEGG R00762, R04780

5. Acetate:CoA ligase (AMP-forming), EC 6.2.1.1
   diphosphate(3-) + AMP + acetyl-CoA(4-) <=> CoA + acetate + ATP  (intracellular)
   Genes: ACS2_2 or ACAS2
   KEGG R00235

6. (S)-malate:NAD+ oxidoreductase, EC 1.1.1.299, 1.1.1.37, 1.1.1.38
   H(+) + NADH(2-) + oxaloacetate <=> NAD(+) + (S)-malate  (intracellular)
   Genes: MDH1 or THAPS_41425
   KEGG R00342

7. 3-Phospho-D-glycerate:NAD+ 2-oxidoreductase, EC 1.1.1.95
   H(+) + NADH(2-) + 3-phospho-hydroxypyruvate <=> 3-phospho-D-glycerate + NAD(+)  (intracellular)
   Genes: THAPSDRAFT_25130 or THAPSDRAFT_268970
   KEGG R01513

8. 2-Phospho-D-glycerate 2,3-phosphomutase, EC 5.4.2.1, 5.4.2.4
   3-phospho-D-glycerate <=> 2-phospho-D-glycerate  (intracellular)
   Genes: THAPSDRAFT_17651 or THAPSDRAFT_17735 or THAPSDRAFT_260919 or PGAM4 or THAPSDRAFT_263425 or PGAM2 or PGAM1 or THAPSDRAFT_5573
   KEGG R01518

9. 2-phospho-D-glycerate hydro-lyase (phosphoenolpyruvate-forming), EC 4.2.1.11
   H2O + phosphoenolpyruvate <=> 2-phospho-D-glycerate  (intracellular)
   Genes: ENO1 or ENO2
   KEGG R00658

10. methanol:NAD+ oxidoreductase, EC 1.1.1.244
   H(+) + NADH(2-) + formaldehyde <=> methanol + NAD(+)  (intracellular)
   Genes: THAPSDRAFT_11615
   KEGG R00605

11. Methanol:oxygen oxidereductase, EC 1.1.3.13
   hydrogen peroxide + formaldehyde <=> methanol + dioxygen  (intracellular)
   Genes: THAPSDRAFT_11615
   KEGG R00608

12. methanol:ferricytochrome-c oxidoreductase, EC 1.1.2.7
   2 H(+) + 2 ferrocytochrome c + formaldehyde <=> methanol + 2 ferricytochrome c  (intracellular)
   Genes: THAPSDRAFT_11615
   KEGG R01146

13. 3-Phosphoserine:2-oxoglutarate aminotransferase, EC 2.6.1.52
   2-oxoglutarate + O-phospho-L-serine <=> 3-phospho-hydroxypyruvate + L-glutamate  (intracellular)
   Genes: THAPSDRAFT_14979
   KEGG R04173

14. O-phospho-L-serine phosphohydrolase, EC 3.1.3.2, 3.1.3.26, 3.1.3.3, 3.1.3.8
   H2O + O-phospho-L-serine <=> L-serine + phosphate  (intracellular)
   Genes: THAPSDRAFT_32137
   KEGG R00582

15. 5,10-Methylenetetrahydrofolate:glycine hydroxymethyltransferase, EC 2.1.2.1
   (6R)-5,10-methylenetetrahydrofolate + H2O + glycine <=> L-serine + (6S)-5,6,7,8-tetrahydrofolate  (intracellular)
   Genes: THAPSDRAFT_26031 or THAPSDRAFT_26190 or THAPS_269942 or GDCT
   KEGG R00945

16. L-Serine:glyoxylate aminotransferase, EC 2.6.1.45
   L-serine + glyoxylate <=> glycine + 3-hydroxypyruvate  (intracellular)
   Genes: THAPSDRAFT_26031 or THAPSDRAFT_26190 or THAPS_269942
   KEGG R00588

17. phosphate:oxaloacetate carboxy-lyase (adding phosphate;phosphoenolpyruvate-forming), EC 4.1.1.31
   H(+) + oxaloacetate + phosphate <=> CO(2) + H2O + phosphoenolpyruvate  (intracellular)
   Genes: PPC2
   KEGG R00345

18. pyruvate:ferredoxin 2-oxidoreductase (CoA-acetylating), EC 1.2.7.-, 1.2.7.1
   H(+) + CO(2) + reduced ferredoxin + acetyl-CoA(4-) <=> CoA + oxidized ferredoxin + pyruvate  (intracellular)
   Genes: THAPSDRAFT_16169 or LAT1_2 or DLDH2 or LAT2 or PDHA1 or LPD or THAPSDRAFT_547 or PDHB1
   KEGG R01196

19. ATP:pyruvate,water phosphotransferase, EC 2.7.9.2
   H2O + pyruvate + ATP <=> 2 H(+) + AMP + phosphoenolpyruvate + phosphate  (intracellular)
   Genes: PYK2 or PYK4 or THAPSDRAFT_31810 or PYK1
   KEGG R00199

20. Hydrogen:Coenzyme F420 oxidoreductase, EC 1.12.98.1
   H(+) + reduced coenzyme F420 <=> H(+) + coenzyme gamma-F420-2(4-) + H2  (intracellular)
   Genes: THAPSDRAFT_14482
   KEGG R03025

Genes: ALDO4, ALDO2, THAPSDRAFT_270288, ENO1, ENO2, THAPSDRAFT_17651, THAPSDRAFT_17735, THAPSDRAFT_260919, PGAM4, THAPSDRAFT_263425, PGAM2, PGAM1, THAPSDRAFT_5573, PFK1, THAPSDRAFT_256250, THAPSDRAFT_5601, THAPS_25437, ACS2_2, ACAS2, MDH1, THAPS_41425, THAPSDRAFT_25130, THAPSDRAFT_268970, THAPSDRAFT_14979, THAPSDRAFT_32137, THAPSDRAFT_26031, THAPSDRAFT_26190, THAPS_269942, GDCT, THAPS_35684, PPC2, THAPSDRAFT_11615, THAPSDRAFT_16169, LAT1_2, DLDH2, LAT2, PDHA1, LPD, THAPSDRAFT_547, PDHB1, PYK2, PYK4, THAPSDRAFT_31810, PYK1, THAPSDRAFT_14482